# Phytohormone action > jasmonic acid > conjugation and degradation > SAM-dependent carboxyl methyltransferase

Organism: Lactuca sativa
Source: MapMan bin assignment (PLAZA 5.0)

Genes assigned to this bin (1):
- Lsat_1_v5_gn_1_16900

Identifier: 11.7.3.1
Parent bin: Phytohormone action > jasmonic acid > conjugation and degradation
